(R)-pantothenate biosynthesis in Capnocytophaga canimorsus Cc5

Class: Cofactor biosynthesis. Proteins placed by automatic annotation (unreviewed entries).

Sub-pathway: (R)-pantoate from 3-methyl-2-oxobutanoate
Step 1 of 2: 3-methyl-2-oxobutanoate hydroxymethyltransferase (EC 2.1.2.11). Genes: panB (Ccan_06330, F9YT11)
  (6R)-5,10-methylene-5,6,7,8-tetrahydrofolate + 3-methyl-2-oxobutanoate + H2O = 2-dehydropantoate + (6S)-5,6,7,8-tetrahydrofolate [RHEA:11824]

Sub-pathway: beta-alanine from L-aspartate
Step 1 of 1: aspartate 1-decarboxylase (EC 4.1.1.11). Genes: panD (Ccan_06540, F9YT32)
  L-aspartate + H(+) = beta-alanine + CO2 [RHEA:19497]

Sub-pathway: (R)-pantothenate from (R)-pantoate and beta-alanine
Step 1 of 1: pantoate--beta-alanine ligase (AMP-forming) (EC 6.3.2.1). Genes: panC (Ccan_06550, F9YT33)
  (R)-pantoate + beta-alanine + ATP = (R)-pantothenate + AMP + diphosphate + H(+) [RHEA:10912]
